DTTP biosynthesis in Planococcus koreensis

Class: Pyrimidine metabolism. Proteins placed by automatic annotation (unreviewed entries).

Member: thymidylate synthase (EC 2.1.1.45). Genes: thyA (HNQ44_000040, A0A7W8CNH6)
  dUMP + (6R)-5,10-methylene-5,6,7,8-tetrahydrofolate = 7,8-dihydrofolate + dTMP [RHEA:12104]
